Target: Slco1b2
Organism: Rattus norvegicus (translated from human by orthology)
Evidence: text mining, prediction, high-throughput screens or automatic expansion of pathway diagrams; not curated as such by hand
Identifier: Q9QZX8
Protein name: Solute carrier organic anion transporter family member 1B2

Text-mined or predicted regulation:
- Nr1i2 (Nuclear receptor subfamily 1 group I member 2) induces transcription of Slco1b2 [ExTRI, GEREDB; PMID 11901222, 12490595, 12695338]
- A6HB98 represses transcription of Slco1b2 [GEREDB; PMID 11752118]
- Esr1 induces transcription of Slco1b2 [GEREDB; PMID 15456840]
- Nr1h3 induces transcription of Slco1b2 [ExTRI; PMID 20827719]
- Nr1i3 (Nuclear receptor subfamily 1 group I member 3) induces transcription of Slco1b2 [GEREDB; PMID 12695338]
- Transcription factors without a cited paper, each regulates transcription of Slco1b2: A0A8I5ZMQ8, Foxa1, Tal1 [PAZAR, DoRothEA confidence D]